VCAN
Organism: Callithrix jacchus

Receptors in cell-cell communication lists:
- CD44: listed by ConnectomeDB2025; inferred from the human pair; PMID 10950950
- ITGB1: listed by ConnectomeDB2025; inferred from the human pair; PMID 11805102
- SELP: listed by ConnectomeDB2025; inferred from the human pair; PMID 10950950
- TLR2: listed by ConnectomeDB2025; inferred from the human pair; PMID 19122641